Nitrate reduction (assimilation) in Chryseolinea soli

Class: Nitrogen metabolism. Proteins placed by automatic annotation (unreviewed entries).

Other members. Genes: D4L85_28985 (A0A385SWM6)
